Guanine degradation in Leekyejoonella antrihumi

Class: Purine metabolism. Proteins placed by automatic annotation (unreviewed entries).

Sub-pathway: xanthine from guanine
Step 1 of 1: guanine deaminase (EC 3.5.4.3). Genes: guaD (FGL98_06880, A0A563E3P3)
  guanine + H2O + H(+) = xanthine + NH4(+) [RHEA:14665]
